PpGpp biosynthesis in Peptoniphilus faecalis

Class: Purine metabolism. Proteins placed by automatic annotation (unreviewed entries).

Other members. Genes: HKO22_02700 (A0ACD6AZ09), HKO22_02620 (A0ACD6AZ48)
